Gut microbiome atlas model msp_0122: Peptidoglycan biosynthesis
Organism: unclassified Bacteroides (metagenomic species pangenome msp_0122)
8 reactions.
The model file names no subsystems; reactions are grouped by the subsystem or pathway that their identifiers have in BiGG, VMH, KEGG or MetaCyc, so a group may be only a fragment of its pathway.

reaction | equation | compartment | EC | gene rule | PMID
rxn03140: UDP-N-acetylmuramoyl-L-alanyl-D-glutamyl-L-lysine:alanyl-D-alanine | ATP + Ala-Ala + UDP-N-acetylmuramoyl-L-alanyl-D-glutamyl-L-lysine -> ADP + Phosphate + H+ + UDP-N-acetylmuramoyl-L-alanyl-D-glutamyl-L-lysyl-D-alanyl-D-alanine | cytosol | 6.3.2.10 | - | -
rxn03141: UDP-N-acetylmuramoyl-L-alanyl-D-glutamyl-L-lysine:alanyl-D-alanine | ATP + Ala-Ala + UDP-N-acetylmuramoyl-L-alanyl-gamma-D-glutamyl-L-lysine -> ADP + Phosphate + H+ + UDPMurAc(oyl-L-Ala-D-gamma-Glu-L-Lys-D-Ala-D-Ala) | cytosol | 6.3.2.10 | - | -
rxn03903: UDPMurAc(oyl-L-Ala-D-gamma-Glu-L-Lys-D-Ala-D-Ala):undecaprenyl- | Undecaprenylphosphate + UDPMurAc(oyl-L-Ala-D-gamma-Glu-L-Lys-D-Ala-D-Ala) <-> UMP + MurAc(oyl-L-Ala-D-gamma-Glu-L-Lys-D-Ala-D-Ala)-diphospho- undecaprenol | cytosol | 2.7.8.13 | - | -
rxn03904: UDPMurAc(oyl-L-Ala-D-gamma-Glu-L-Lys-D-Ala-D-Ala):undecaprenyl- | Undecaprenylphosphate + UDP-N-acetylmuramoyl-L-alanyl-D-glutamyl-6-carboxy-L-lysyl-D-alanyl- D-alanine <-> UMP + Undecaprenyl-diphospho-N-acetylmuramoyl-L-alanyl-D-glutamyl-meso-2-6-diaminopimeloyl-D-alanyl-D-alanine | cytosol | 2.7.8.13 | - | -
rxn03408: UDP-N-acetylglucosamine-N-acetylmuramyl-(pentapeptide)pyrophosphoryl-undecaprenol N-acetylglucosamine transferase | UDP-N-acetylglucosamine + Undecaprenyl-diphospho-N-acetylmuramoyl-L-alanyl-D-glutamyl-meso-2-6-diaminopimeloyl-D-alanyl-D-alanine <-> UDP + Undecaprenyl-diphospho-N-acetylmuramoyl--N-acetylglucosamine-L-ala-D-glu-meso-2-6-diaminopimeloyl-D-ala-D-ala | cytosol | 2.4.1.227 | - | -
rxn03933: UDP-N-acetylglucosamine-N-acetylmuramyl-(pentapeptide)pyrophosphoryl-undecaprenol N-acetylglucosamine transferase | UDP-N-acetylglucosamine + MurAc(oyl-L-Ala-D-gamma-Glu-L-Lys-D-Ala-D-Ala)-diphospho- undecaprenol <-> UDP + Undecaprenyl-diphospho-N-acetylmuramoyl-(N-acetylglucosamine)-L-alanyl-gamma-D-glutamyl-L-lysyl-D-alanyl-D-alanine | cytosol | 2.4.1.227 | - | -
rxn03407: Undecaprenyl-diphospho-N-acetylmuramoyl-(N-acetylglucosamine)- | ATP + NH3 + Undecaprenyl-diphospho-N-acetylmuramoyl-(N-acetylglucosamine)-L-alanyl-gamma-D-glutamyl-L-lysyl-D-alanyl-D-alanine -> ADP + Phosphate + H+ + Undecaprenyl-diphospho-N-acetylmuramoyl-(N-acetylglucosamine)-L-alanyl-D-isoglutaminyl-L-lysyl-D-alanyl-D-alanine | cytosol | 6.3.1.2 | - | -
rxn03901: Undecaprenyl-diphosphate phosphohydrolase | H2O + Bactoprenyl diphosphate -> Phosphate + H+ + Undecaprenylphosphate | cytosol | 3.6.1.27 | - | -